Clusters of the STRING functional association network
Organism: Physcomitrium patens

UDP-glycosyltransferase family, conserved site, and Cell wall beta-glucan biosynthetic process: PHYPA_030996, PHYPA_030421, PHYPA_028797, PHYPA_025203, PHYPA_021291, PHYPA_018546, PHYPA_016456, PHYPA_016549, PHYPA_013708, PHYPA_008764, PHYPA_002034, PHYPA_020509, PHYPA_000266, PHYPA_002454, PHYPA_015817, PHYPA_005713
UDP-glycosyltransferase family, conserved site: PHYPA_030996, PHYPA_030421, PHYPA_028797, PHYPA_021291, PHYPA_018546, PHYPA_016549, PHYPA_013708, PHYPA_008764, PHYPA_002034, PHYPA_020509, PHYPA_002454
UDP-glycosyltransferase family, conserved site: PHYPA_028797, PHYPA_021291, PHYPA_016549, PHYPA_008764, PHYPA_020509
Soladodine glucosyltransferase activity, and UDP-glycosyltransferase family, conserved site: PHYPA_012119, PHYPA_013145, PHYPA_007893, PHYPA_006787, PHYPA_002887
Mixed, incl. Domain of unknown function DUF547, and Trihelix transcription factor ASIL1/2-like: PHYPA_031298, PHYPA_030543, PHYPA_029860, PHYPA_029866, PHYPA_028449, PHYPA_026447, PHYPA_024843, PHYPA_025176, PHYPA_025178, PHYPA_024082, PHYPA_022152, PHYPA_021246, PHYPA_020103, PHYPA_018587, PHYPA_018714, PHYPA_017019, PHYPA_017119, PHYPA_014487, PHYPA_014561, PHYPA_014198, PHYPA_012365, PHYPA_010793, PHYPA_010789, PHYPA_008770, PHYPA_008280, PHYPA_006033, PHYPA_003893, PHYPA_003973, PHYPA_004040, PHYPA_005437, PHYPA_002357, PHYPA_003518, PHYPA_003729, PHYPA_000177, PHYPA_001301, PHYPA_020202, PHYPA_013168, PHYPA_030015, PHYPA_013882
Mixed, incl. Domain of unknown function DUF547, and Cytolysin/lectin: PHYPA_031298, PHYPA_030543, PHYPA_029860, PHYPA_029866, PHYPA_028449, PHYPA_026447, PHYPA_024843, PHYPA_025178, PHYPA_024082, PHYPA_022152, PHYPA_020103, PHYPA_018587, PHYPA_018714, PHYPA_017019, PHYPA_017119, PHYPA_014561, PHYPA_014198, PHYPA_010789, PHYPA_003893, PHYPA_003973, PHYPA_004040, PHYPA_005437, PHYPA_002357, PHYPA_003518, PHYPA_000177, PHYPA_001301, PHYPA_020202, PHYPA_013168, PHYPA_030015
Mixed, incl. Cytolysin/lectin, and Outer envelope pore protein 24: PHYPA_031298, PHYPA_029860, PHYPA_029866, PHYPA_028449, PHYPA_024843, PHYPA_020103, PHYPA_018587, PHYPA_014561, PHYPA_010789, PHYPA_004040, PHYPA_005437, PHYPA_020202, PHYPA_013168, PHYPA_030015
Mixed, incl. Cytolysin/lectin, and rDNA binding: PHYPA_028449, PHYPA_024843, PHYPA_018587, PHYPA_010789, PHYPA_004040, PHYPA_030015
Upf1-like, C-terminal helicase domain, and TRAMP complex: PHYPA_029542, PHYPA_026578, PHYPA_026958, PHYPA_023853, PHYPA_020803, PHYPA_021265, PHYPA_017878, PHYPA_015209, PHYPA_013723, PHYPA_011436, PHYPA_009842, PHYPA_008640, PHYPA_007147, PHYPA_008270, PHYPA_002105, PHYPA_001216, PHYPA_001541, PHYPA_029337
Domain of unknown function DUF547, and Cell fate specification: PHYPA_030543, PHYPA_026447, PHYPA_025178, PHYPA_022152, PHYPA_017019, PHYPA_017119, PHYPA_003893, PHYPA_002357, PHYPA_003518, PHYPA_000177, PHYPA_001301
Domain of unknown function DUF547: PHYPA_030543, PHYPA_026447, PHYPA_022152, PHYPA_017119, PHYPA_002357, PHYPA_001301
TRAMP complex, and Plant specific eukaryotic initiation factor 4B: PHYPA_026958, PHYPA_020803, PHYPA_021265, PHYPA_015209, PHYPA_011436, PHYPA_009842, PHYPA_002105, PHYPA_001216, PHYPA_001541, PHYPA_029337
Domain of unknown function DUF547, and Response to UV-C: PHYPA_025178, PHYPA_017019, PHYPA_003893, PHYPA_003518, PHYPA_000177
TRAMP complex, and Zinc finger, CCHC-type superfamily: PHYPA_026958, PHYPA_021265, PHYPA_015209, PHYPA_009842, PHYPA_001541
Mixed, incl. Transcription elongation factor, TFIIS/CRSP70, N-terminal, sub-type, and Cellular response to molecule of bacterial origin: PHYPA_021246, PHYPA_012365, PHYPA_008770, PHYPA_008280, PHYPA_003729
Kelch: PHYPA_021452, PHYPA_018423, PHYPA_018605, PHYPA_017291, PHYPA_015276, PHYPA_013257, PHYPA_013709, PHYPA_012416, PHYPA_009834, PHYPA_009838, PHYPA_007284, PHYPA_004473, PHYPA_004854, PHYPA_002610, PHYPA_000916, PHYPA_022701, PHYPA_000998, PHYPA_015253, PHYPA_030374, PHYPA_027411, PHYPA_017857, PHYPA_005690
Kelch: PHYPA_021452, PHYPA_018423, PHYPA_017291, PHYPA_015276, PHYPA_013257, PHYPA_012416, PHYPA_009838, PHYPA_007284, PHYPA_004473, PHYPA_004854, PHYPA_002610, PHYPA_000916, PHYPA_000998, PHYPA_030374, PHYPA_005690
Kelch: PHYPA_021452, PHYPA_017291, PHYPA_015276, PHYPA_009838, PHYPA_007284, PHYPA_004473, PHYPA_004854, PHYPA_002610, PHYPA_000998, PHYPA_005690
Kelch: PHYPA_021452, PHYPA_004473, PHYPA_004854, PHYPA_002610, PHYPA_000998
Kelch repeat F-box protein SAGL1-like, and F-box protein AUF1-like: PHYPA_018605, PHYPA_013709, PHYPA_009834, PHYPA_022701, PHYPA_027411
Mixed, incl. Branched-chain amino acid transmembrane transporter activity, and Regulation of TP53 Degradation: PHYPA_029954, PHYPA_029962, PHYPA_029084, PHYPA_028102, PHYPA_028268, PHYPA_027285, PHYPA_027264, PHYPA_027286, PHYPA_024557, PHYPA_022954, PHYPA_020903, PHYPA_021161, PHYPA_018641, PHYPA_016162, PHYPA_016548, PHYPA_015160, PHYPA_015516, PHYPA_013635, PHYPA_013930, PHYPA_013970, PHYPA_011883, PHYPA_011951, PHYPA_010407, PHYPA_008394, PHYPA_008748, PHYPA_007895, PHYPA_005995, PHYPA_002154, PHYPA_002310, PHYPA_002676, PHYPA_003115, PHYPA_000747, PHYPA_000846, PHYPA_001685, PHYPA_003731, PHYPA_000791, PHYPA_000792, PHYPA_000206, PHYPA_018630, PHYPA_008812, PHYPA_029984, PHYPA_009740, PHYPA_011737, PHYPA_016219
Mixed, incl. Branched-chain amino acid transmembrane transporter activity, and Regulation of TP53 Degradation: PHYPA_029954, PHYPA_029084, PHYPA_028102, PHYPA_028268, PHYPA_027285, PHYPA_027264, PHYPA_027286, PHYPA_024557, PHYPA_020903, PHYPA_021161, PHYPA_018641, PHYPA_016162, PHYPA_015516, PHYPA_013635, PHYPA_013930, PHYPA_013970, PHYPA_011883, PHYPA_011951, PHYPA_008394, PHYPA_008748, PHYPA_005995, PHYPA_002154, PHYPA_002310, PHYPA_002676, PHYPA_001685, PHYPA_003731, PHYPA_000791, PHYPA_000792, PHYPA_000206, PHYPA_018630, PHYPA_008812, PHYPA_029984, PHYPA_009740, PHYPA_011737
Mixed, incl. Branched-chain amino acid transmembrane transporter activity, and Regulation of TP53 Degradation: PHYPA_029084, PHYPA_028102, PHYPA_028268, PHYPA_027285, PHYPA_027264, PHYPA_027286, PHYPA_024557, PHYPA_020903, PHYPA_021161, PHYPA_013635, PHYPA_011883, PHYPA_011951, PHYPA_008748, PHYPA_002154, PHYPA_002310, PHYPA_001685, PHYPA_000791, PHYPA_000792, PHYPA_008812, PHYPA_029984, PHYPA_011737
Branched-chain amino acid transmembrane transporter activity, and Domain of unknown function (DUF4792): PHYPA_028102, PHYPA_027285, PHYPA_027264, PHYPA_027286, PHYPA_013635, PHYPA_011883, PHYPA_008748, PHYPA_002154, PHYPA_002310, PHYPA_001685, PHYPA_000791, PHYPA_000792, PHYPA_011737
PHAF1/Protein broad-minded, and Branched-chain amino acid transmembrane transporter activity: PHYPA_027285, PHYPA_013635, PHYPA_002310, PHYPA_001685, PHYPA_000791, PHYPA_000792
Domain of unknown function (DUF4792), and Branched-chain amino acid transmembrane transporter activity: PHYPA_028102, PHYPA_027264, PHYPA_011883, PHYPA_008748, PHYPA_011737
Protein XRI1: PHYPA_029084, PHYPA_028268, PHYPA_024557, PHYPA_020903, PHYPA_011951
Mixed, incl. Cellular response to iron ion starvation, and B-cell receptor-associated protein 29/31: PHYPA_029954, PHYPA_018641, PHYPA_016162, PHYPA_015516, PHYPA_013930, PHYPA_013970, PHYPA_008394, PHYPA_005995, PHYPA_002676, PHYPA_003731, PHYPA_000206, PHYPA_018630, PHYPA_009740
Mixed, incl. Cellular response to iron ion starvation: PHYPA_029954, PHYPA_018641, PHYPA_013970, PHYPA_008394, PHYPA_002676
Mixed, incl. Phospholipid homeostasis, and BTB/POZ domain: PHYPA_016162, PHYPA_015516, PHYPA_005995, PHYPA_018630, PHYPA_009740
Transmembrane protein 230, and SRR1 domain: PHYPA_029962, PHYPA_022954, PHYPA_016548, PHYPA_015160, PHYPA_010407, PHYPA_000846
Positive regulation of tetrapyrrole metabolic process, and Tetratricopeptide repeat: PHYPA_026016, PHYPA_024281, PHYPA_018244, PHYPA_014536, PHYPA_014733, PHYPA_015636, PHYPA_009948, PHYPA_009465, Sep4a, Sep4b, Sep4c
Positive regulation of alcohol biosynthetic process, and Chlorophyll A-B binding protein: PHYPA_026016, PHYPA_014733, PHYPA_009465, Sep4a, Sep4c
Organic solute transporter Ostalpha: PHYPA_017541, PHYPA_015297, PHYPA_013652, PHYPA_010015, PHYPA_006181, PHYPA_000883
Upf1-like, C-terminal helicase domain: PHYPA_029542, PHYPA_026578, PHYPA_017878, PHYPA_013723, PHYPA_008640, PHYPA_008270
Protein SOSEKI, and Cold-regulated 413 protein: PHYPA_027032, PHYPA_025445, PHYPA_024292, PHYPA_022558, PHYPA_020082, PHYPA_018703, PHYPA_018923, PHYPA_013783, PHYPA_012204, PHYPA_013186, PHYPA_010307, PHYPA_006665, PHYPA_002987, PHYPA_000726, PHYPA_001921, PHYPA_022993, PHYPA_014267, PHYPA_007554, PHYPA_024444, PHYPA_004835
Protein SOSEKI, and Cold-regulated 413 protein: PHYPA_027032, PHYPA_025445, PHYPA_024292, PHYPA_022558, PHYPA_018923, PHYPA_013783, PHYPA_012204, PHYPA_010307, PHYPA_002987, PHYPA_000726, PHYPA_001921, PHYPA_022993, PHYPA_014267, PHYPA_007554, PHYPA_004835
Cold-regulated 413 protein, and Protein SOSEKI: PHYPA_025445, PHYPA_013783, PHYPA_012204, PHYPA_002987, PHYPA_000726, PHYPA_001921, PHYPA_022993, PHYPA_014267, PHYPA_007554, PHYPA_004835
Cold-regulated 413 protein, and Dehydrin: PHYPA_013783, PHYPA_012204, PHYPA_014267, PHYPA_007554, PHYPA_004835
cDENN domain, and Protein of unknown function DUF3754: PHYPA_020082, PHYPA_018703, PHYPA_013186, PHYPA_006665, PHYPA_024444
